A KEGG organism pathway
Organism: Thiosulfativibrio zosterae (Prokaryotes > Bacteria > other Gammaproteobacteria > Thiosulfativibrio)
Projected from a reference pathway through KEGG orthologs, so not all of it need apply to this organism.

[Reaction sequence 1]
1) Nitrate <=> Nitrite. Nitrite + Acceptor + H2O <=> Nitrate + Reduced acceptor (R00798, EC 1.7.99.-). Catalysed by assimilatory nitrate reductase catalytic subunit: THMIRHAT_14790.
2) Nitrite => Ammonia. Ammonia + 3 NAD+ + 2 H2O <=> Nitrite + 3 NADH + 3 H+ (R00787, EC 1.7.1.15, 1.7.1.4). Catalysed by nitrite reductase (NADH) large subunit: THMIRHAT_14820; nitrite reductase (NADH) small subunit: THMIRHAT_14810; nitrite reductase [NAD(P)H] large subunit: THMIRHAT_14830. Alternatively: Ammonia + 3 NADP+ + 2 H2O <=> Nitrite + 3 NADPH + 3 H+ (R00789, EC 1.7.1.4). Catalysed by nitrite reductase [NAD(P)H] large subunit: THMIRHAT_14830.

[Further reactions]
* Ammonia => L-Glutamine. ATP + L-Glutamate + Ammonia <=> ADP + Orthophosphate + L-Glutamine (R00253, EC 6.3.1.2). Catalysed by glutamine synthetase: THMIRHAT_06250.
* L-Glutamate <=> Ammonia. L-Glutamate + NADP+ + H2O <=> 2-Oxoglutarate + Ammonia + NADPH + H+ (R00248, EC 1.4.1.13). Catalysed by glutamate synthase (NADPH) large chain: gltB (THMIRHAT_02400); glutamate synthase (NADPH) small chain: gltD (THMIRHAT_02390).
* L-Glutamine => L-Glutamate. 2 L-Glutamate + NADP+ <=> L-Glutamine + 2-Oxoglutarate + NADPH + H+ (R00114, EC 1.4.1.13). Catalysed by glutamate synthase (NADPH) large chain: gltB; glutamate synthase (NADPH) small chain: gltD.
* CO2 => HCO3-. HCO3- + H+ <=> CO2 + H2O (R10092, EC 4.2.1.1). Catalysed by carbonic anhydrase: THMIRHAT_19210; carbonic anhydrase: THMIRHAT_02740, THMIRHAT_18460.
* HCO3- + Cyanate => Carbamate. Cyanate + H+ + HCO3- <=> CO2 + Carbamate (R03546, EC 4.2.1.104). Catalysed by cyanate lyase: cynS_1 (THMIRHAT_12020), cynS_2 (THMIRHAT_15090).

[Other genes on the map]
* nrtA (THMIRHAT_11990): nitrate ABC transporter substrate-binding protein [K15576]
* THMIRHAT_14740: nitrate ABC transporter substrate-binding protein [K15576]
* nrtB (THMIRHAT_12000): nitrate ABC transporter, permease protein [K15577]
* THMIRHAT_14730: nitrate transporter [K15577]
* nrtC (THMIRHAT_12010): nitrate/sulfonate/bicarbonate ABC transporter ATP-binding protein [K15578; EC 7.3.2.4]
* THMIRHAT_14720: nitrate ABC transporter ATP-binding protein [K15578; EC 7.3.2.4]

Name of this pathway: Nitrogen metabolism - Thiosulfativibrio zosterae
KEGG pathway tzo00910
Class: Metabolism > Energy metabolism
